CTP biosynthesis via de novo pathway in Salegentibacter flavus

Class: Pyrimidine metabolism. Proteins placed by automatic annotation (unreviewed entries).

Sub-pathway: UDP from UMP (UMPK route)
Step 1 of 1: UMP kinase (EC 2.7.4.22). Genes: pyrH (SAMN05660413_01483, A0A1I4ZSD4)
  UMP + ATP = UDP + ADP [RHEA:24400]

Sub-pathway: CTP from UDP
Step 2 of 2: CTP synthase (glutamine hydrolyzing) (EC 6.3.4.2). Genes: pyrG (SAMN05660413_02294, A0A1I5BBW4)
  UTP + L-glutamine + ATP + H2O = CTP + L-glutamate + ADP + phosphate + 2 H(+) [RHEA:26426]
  UTP + NH4(+) + ATP = CTP + ADP + phosphate + 2 H(+) [RHEA:16597]
  L-glutamine + H2O = L-glutamate + NH4(+) [RHEA:15889]
